# Protein homeostasis > ubiquitin-proteasome system > 26S proteasome > 19S regulatory particle > non-ATPase components > regulatory component RPN8

Organism: Magnolia biondii
Source: MapMan bin assignment (PLAZA 5.0)

Genes assigned to this bin (4):
MBI05_g30572_MAGBIO MBI06_g39481_MAGBIO MBI06_g42852_MAGBIO MBI14_g04428_MAGBIO

Identifier: 19.2.5.2.2.7
Parent bin: Protein homeostasis > ubiquitin-proteasome system > 26S proteasome > 19S regulatory particle > non-ATPase components
